# Propanoate metabolism - Paenarthrobacter nicotinovorans
KEGG pathway pnv00640
Organism: Paenarthrobacter nicotinovorans (Prokaryotes > Bacteria > Actinomycetota > Paenarthrobacter)
Projected from a reference pathway through KEGG orthologs, so not all of it need apply to this organism.
Only part of this genome's gene assignments is listed here.
Class: Metabolism > Carbohydrate metabolism

Reactions:
Propenoyl-CoA <=> 3-Hydroxypropionyl-CoA. 3-Hydroxypropionyl-CoA <=> Propenoyl-CoA + H2O (R03045, EC 4.2.1.17). Catalysed by enoyl-CoA hydratase: JMY29_02310.
Propanoyl-CoA => (S)-Methylmalonyl-CoA. ATP + Propanoyl-CoA + HCO3- <=> ADP + Orthophosphate + (S)-Methylmalonyl-CoA (R01859, EC 6.4.1.3). Catalysed by acetyl-CoA/propionyl-CoA/long-chain acyl-CoA carboxylase, biotin carboxylase, biotin carboxyl carrier protein: JMY29_00290, JMY29_06615.
(2S,3R)-3-Hydroxybutane-1,2,3-tricarboxylate <=> Succinate. (2S,3R)-3-Hydroxybutane-1,2,3-tricarboxylate <=> Pyruvate + Succinate (R00409, EC 4.1.3.30). Catalysed by isocitrate/methylisocitrate lyase: aceA (JMY29_03235); methylisocitrate lyase: prpB (JMY29_07890).
Propanoyl-CoA <=> Propionyladenylate. Propionyladenylate + CoA <=> AMP + Propanoyl-CoA (R00926, EC 6.2.1.1). Catalysed by acetyl-CoA synthetase: JMY29_02330, acs (JMY29_16015).
Propionyladenylate <=> Propanoate. ATP + Propanoate <=> Diphosphate + Propionyladenylate (R01354, EC 6.2.1.1). Catalysed by acetyl-CoA synthetase: JMY29_02330, acs.
Thiamin diphosphate + 2-Oxobutanoate => 2-(alpha-Hydroxypropyl)thiamine diphosphate. 2-Oxobutanoate + Thiamin diphosphate <=> 2-(alpha-Hydroxypropyl)thiamine diphosphate + CO2 (R10996, EC 1.2.4.4). Catalysed by 2-oxoisovalerate dehydrogenase E1 component subunit alpha: pdhA (JMY29_18815); 2-oxoisovalerate dehydrogenase E1 component subunit beta: JMY29_07195, JMY29_12100, JMY29_18810.
2-(alpha-Hydroxypropyl)thiamine diphosphate + Enzyme N6-(lipoyl)lysine <=> Enzyme N6-(S-propyldihydrolipoyl)lysine + Thiamin diphosphate (R10997, EC 1.2.4.4). Catalysed by 2-oxoisovalerate dehydrogenase E1 component subunit alpha: pdhA; 2-oxoisovalerate dehydrogenase E1 component subunit beta: JMY29_07195, JMY29_12100, JMY29_18810.
Enzyme N6-(S-propyldihydrolipoyl)lysine => Enzyme N6-(dihydrolipoyl)lysine + Propanoyl-CoA. Propanoyl-CoA + Enzyme N6-(dihydrolipoyl)lysine <=> CoA + Enzyme N6-(S-propyldihydrolipoyl)lysine (R10998, EC 2.3.1.168). Catalysed by 2-oxoisovalerate dehydrogenase E2 component (dihydrolipoyl transacylase): JMY29_07200, JMY29_15150, JMY29_18805.
Enzyme N6-(dihydrolipoyl)lysine => Enzyme N6-(lipoyl)lysine. Enzyme N6-(dihydrolipoyl)lysine + NAD+ <=> Enzyme N6-(lipoyl)lysine + NADH + H+ (R07618, EC 1.8.1.4). Catalysed by dihydrolipoyl dehydrogenase: lpdA (JMY29_08320).
Propanoate <=> Propanoyl phosphate. ATP + Propanoate <=> ADP + Propanoyl phosphate (R01353, EC 2.7.2.1). Catalysed by acetate kinase: JMY29_09295.
beta-Alanine <=> 3-Oxopropanoate. beta-Alanine + 2-Oxoglutarate <=> 3-Oxopropanoate + L-Glutamate (R00908, EC 2.6.1.19). Catalysed by 4-aminobutyrate aminotransferase / (S)-3-amino-2-methylpropionate transaminase / 5-aminovalerate transaminase: gabT (JMY29_14865).
Acetyl-CoA => Malonyl-CoA. ATP + Acetyl-CoA + HCO3- <=> ADP + Orthophosphate + Malonyl-CoA (R00742, EC 6.4.1.2). Catalysed by acetyl-CoA/propionyl-CoA/long-chain acyl-CoA carboxylase, biotin carboxylase, biotin carboxyl carrier protein: JMY29_00290, JMY29_06615.
Succinate <=> Succinyl-CoA. ATP + Succinate + CoA <=> ADP + Orthophosphate + Succinyl-CoA (R00405, EC 6.2.1.5). Catalysed by succinyl-CoA synthetase alpha subunit: sucD (JMY29_04830); succinyl-CoA synthetase beta subunit: sucC (JMY29_04825).

Modules complete in this genome:
Methylcitrate cycle (M00982)
